Organism: Sisymbrium irio
Source: PlantRegMap
Method: promoter motif matches that lie in conserved elements or pass the FunTFBS conservation filter

Targets with a functional binding site (FunTFBS) (74):
676710070, 676710858, 676713106, 676713996, 676714168, 676714318, 676714384, 676715468, 676720532, 676721262, 676723904, 676724008, 676724680, 676727202, 676727390, 676728600, 676730538, 676730688, 676732470, 676734686, 676735416, 676735788, 676735878, 676736546, 676738146,
676738422, 676739472, 676740628, 676741452, 676742134, 676742346, 676744666, 676747164, 676748470, 676749760, 676749914, 676751526, 676752016, 676752500, 676752812, 676754476, 676756690, 676758092, 676758230, 676758424, 676760268, 676762884, 676764266, 676766782, 676767508,
676768162, 676771622, 676772972, 676773294, 676773438, 676774680, 676776546, 676777694, 676778860, 676780774, 676781964, 676781978, 676782414, 676782716, 676783164, 676783236, 676784404, 676785188, 676785674, 676786330, 676787640, 676787648, 676789708, 676791104

Targets with a motif in a conserved element (858):
676707852, 676708754, 676708768, 676708806, 676708834, 676708968, 676708986, 676709250, 676709362, 676709364, 676709380, 676709424, 676709426, 676709598, 676709676, 676709700, 676709702, 676709708, 676710438, 676710634, 676710742, 676710788, 676710926, 676711494, 676711528,
676711696, 676712130, 676712552, 676712574, 676712578, 676712666, 676712668, 676712690, 676712748, 676712764, 676712796, 676713048, 676713068, 676713082, 676713168, 676713312, 676713564, 676713570, 676713626, 676713688, 676713908, 676713964, 676714314, 676714342, 676714588,
676714772, 676714836, 676714918, 676714962, 676715034, 676715042, 676715046, 676715060, 676715268, 676715286, 676715376, 676715628, 676715904, 676716158, 676716290, 676716552, 676716626, 676716628, 676716630, 676717246, 676717340, 676717420, 676717806, 676717874, 676717948,
676718002, 676718058, 676718066, 676718200, 676718240, 676718258, 676718400, 676718402, 676718572, 676718594, 676718886, 676718980, 676718982, 676719104, 676719232, 676719322, 676719346, 676719492, 676719602, 676720222, 676720224, 676720262, 676720764, 676720860, 676720864,
676720878, 676720882, 676720884, 676720890, 676720988, 676721038, 676721078, 676721180, 676721236, 676721276, 676721278, 676721284, 676721288, 676721314, 676721354, 676721362, 676721394, 676721528, 676721586, 676721590, 676721608, 676721690, 676721726, 676721936, 676722038,
676722164, 676722170, 676722208, 676722514, 676722628, 676722630, 676722672, 676722892, 676722928, 676723112, 676723190, 676723270, 676723292, 676723324, 676723596, 676723626, 676723700, 676723746, 676724142, 676724200, 676724216, 676724234, 676724310, 676724384, 676724394,
676724584, 676724696, 676724702, 676724786, 676724800, 676724882, 676725258, 676725278, 676725284, 676725334, 676725380, 676725392, 676725424, 676725432, 676725674, 676725876, 676725892, 676725910, 676725930, 676725942, 676726098, 676726156, 676726176, 676726932, 676726938,
676726940, 676726942, 676726944, 676726970, 676726972, 676727032, 676727084, 676727150, 676727210, 676727242, 676727314, 676727364, 676727506, 676727522, 676727556, 676727622, 676727640, 676727842, 676728008, 676728012, 676728128, 676728234, 676728300, 676728302, 676728322,
676728336, 676728356, 676728394, 676728400, 676728496, 676728514, 676728542, 676728560, 676728602, 676728604, 676728722, 676728802, 676728820, 676728956, 676729018, 676729050, 676729072, 676729118, 676729180, 676729344, 676729346, 676729422, 676729456, 676729504, 676729682,
676729696, 676729908, 676730128, 676730168, 676730186, 676730214, 676730268, 676730506, 676730634, 676730938, 676730970, 676731060, 676731142, 676731144, 676731236, 676731434, 676731468, 676731710, 676731734, 676732396, 676732538, 676732598, 676732726, 676732772, 676732778,
676732802, 676732816, 676732964, 676732968, 676732982, 676733104, 676733132, 676733140, 676733158, 676733190, 676733454, 676733504, 676733554, 676733652, 676733696, 676733810, 676733866, 676734316, 676734368, 676734526, 676734550, 676734554, 676734564, 676734572, 676734676,
676734700, 676734718, 676734730, 676734742, 676734754, 676734790, 676734800, 676734832, 676735034, 676735086, 676735102, 676735486, 676735550, 676735646, 676735650, 676735894, 676736144, 676736286, 676736644, 676736704, 676736730, 676736992, 676737058, 676737222, 676737344,
676737348, 676737386, 676737416, 676737422, 676737708, 676737720, 676737736, 676737784, 676737990, 676738004, 676738008, 676738144, 676738188, 676738212, 676738300, 676738310, 676738720, 676738794, 676739214, 676739562, 676739588, 676739706, 676739734, 676739868, 676739912,
676739932, 676740016, 676740076, 676740370, 676740440, 676740490, 676740584, 676740586, 676740670, 676740674, 676740844, 676741128, 676741230, 676741296, 676741338, 676741344, 676741448, 676741458, 676741708, 676742050, 676742080, 676742124, 676742138, 676742140, 676742236,
676742240, 676742274, 676742280, 676742354, 676742362, 676742412, 676742438, 676742442, 676742462, 676742510, 676742824, 676742856, 676742920, 676742942, 676743122, 676743128, 676743190, 676743312, 676743424, 676743576, 676743610, 676743782, 676743802, 676743806, 676743812,
676743838, 676743874, 676744074, 676744098, 676744130, 676744222, 676744240, 676744286, 676744290, 676744570, 676744644, 676744664, 676744814, 676744830, 676744832, 676744850, 676744956, 676745192, 676745236, 676745418, 676745424, 676745442, 676745616, 676745680, 676745866,
676746044, 676746092, 676746370, 676746374, 676746418, 676746558, 676746686, 676746976, 676746984, 676747002, 676747712, 676747766, 676747768, 676748116, 676748158, 676748198, 676748230, 676748234, 676748386, 676748424, 676748450, 676748558, 676748808, 676749114, 676749134,
676749210, 676749228, 676749276, 676749370, 676749390, 676749420, 676749464, 676749514, 676749516, 676749548, 676749596, 676749604, 676749690, 676749740, 676749858, 676750324, 676750434, 676750596, 676750656, 676750672, 676751116, 676751202, 676751244, 676751306, 676751348,
676751388, 676751398, 676751462, 676751500, 676751756, 676751806, 676751836, 676751848, 676751916, 676751968, 676752018, 676752022, 676752034, 676752072, 676752076, 676752126, 676752134, 676752140, 676752168, 676752188, 676752278, 676752320, 676752380, 676752412, 676752544,
676752668, 676752692, 676752722, 676752786, 676752788, 676752800, 676752892, 676752898, 676752956, 676753108, 676753142, 676753150, 676753178, 676753190, 676753192, 676753196, 676753202, 676753212, 676753226, 676753240, 676753322, 676753366, 676753430, 676753518, 676753526,
676753600, 676753656, 676753760, 676753762, 676753782, 676753838, 676753874, 676753878, 676753920, 676754038, 676754150, 676754252, 676754284, 676754352, 676754354, 676754382, 676754390, 676754392, 676754416, 676754472, 676754612, 676754710, 676754740, 676754820, 676754842,
676754854, 676754876, 676755036, 676755066, 676755290, 676755352, 676755394, 676755488, 676755540, 676755568, 676755606, 676755814, 676755882, 676755960, 676756216, 676756226, 676756230, 676756240, 676756380, 676756384, 676756386, 676756406, 676756700, 676756730, 676756756,
676756770, 676756964, 676756982, 676757094, 676757098, 676757110, 676757228, 676757290, 676757338, 676757370, 676757406, 676757420, 676757714, 676757716, 676757970, 676758028, 676758094, 676758222, 676758238, 676758258, 676758268, 676758334, 676758372, 676758376, 676758386,
676758478, 676758510, 676758930, 676758934, 676759002, 676759088, 676759136, 676759172, 676759440, 676759450, 676759562, 676759722, 676759728, 676759742, 676759754, 676759762, 676759808, 676759842, 676759844, 676759962, 676760114, 676760258, 676760272, 676760298, 676760596,
676760600, 676760686, 676760740, 676760758, 676760770, 676761082, 676761288, 676761330, 676762200, 676762452, 676762590, 676762642, 676762648, 676762652, 676762654, 676762942, 676762966, 676763054, 676763204, 676763414, 676763480, 676763534, 676763550, 676763718, 676763746,
676763814, 676763822, 676764322, 676764356, 676764394, 676764542, 676764642, 676764706, 676764934, 676765056, 676765066, 676765068, 676765150, 676765342, 676765358, 676765606, 676765760, 676765800, 676765802, 676765818, 676765870, 676765958, 676766036, 676766086, 676766156,
676766266, 676766384, 676766390, 676766420, 676766462, 676766562, 676766752, 676766842, 676768702, 676768780, 676768938, 676769096, 676769166, 676769460, 676770600, 676770604, 676770606, 676770812, 676771062, 676771080, 676771162, 676771192, 676771530, 676771768, 676771780,
676771854, 676771990, 676772156, 676772172, 676772232, 676772306, 676772340, 676772350, 676772520, 676773030, 676773074, 676773192, 676773290, 676773372, 676773484, 676773910, 676774002, 676774028, 676774298, 676774320, 676774438, 676774524, 676774568, 676774582, 676774634,
676774686, 676774726, 676775122, 676775194, 676775630, 676775828, 676775954, 676775962, 676775992, 676776046, 676776084, 676776272, 676776618, 676776788, 676776968, 676777016, 676777024, 676777026, 676777132, 676777210, 676777474, 676777504, 676777536, 676777832, 676778378,
676778584, 676778712, 676778886, 676779106, 676779308, 676779360, 676779376, 676779766, 676780052, 676780084, 676780128, 676780154, 676780222, 676780340, 676780514, 676780618, 676780686, 676780700, 676780712, 676780722, 676780780, 676780784, 676780802, 676780844, 676780914,
676780968, 676780990, 676781044, 676781442, 676781476, 676781520, 676781610, 676781642, 676781658, 676781764, 676781930, 676782010, 676782024, 676782196, 676782566, 676782582, 676783108, 676783306, 676783400, 676783518, 676783718, 676784496, 676784498, 676784578, 676784608,
676784644, 676784648, 676784724, 676785218, 676785554, 676785586, 676785680, 676785694, 676785710, 676785732, 676785948, 676786068, 676786240, 676786306, 676786322, 676786436, 676786610, 676786632, 676786656, 676786734, 676787396, 676787406, 676787694, 676787944, 676788038,
676788042, 676788044, 676788048, 676788054, 676788068, 676788074, 676788188, 676788198, 676788210, 676788536, 676788572, 676788612, 676788864, 676788876, 676788934, 676788968, 676789008, 676789114, 676789174, 676789184, 676789186, 676789228, 676789244, 676789434, 676789496,
676789678, 676789880, 676789914, 676789924, 676789980, 676790248, 676790798, 676790852, 676791002, 676791064, 676791070, 676791074, 676791472, 676791494, 676791604, 676791858, 676791920, 676792582, 676792832, 676792886, 676793052, 676793444, 676793732, 676793934, 676794136,
676794138, 676794170, 676794398, 676794536, 676794594, 676794632, 676794656, 676794968

Regulon: 676720868 targets
